Carbohydrate metabolism > plastidial glycolysis > phosphoglycerate mutase
Oryza sativa Japonica Group, MapMan bin assignment (MapMan store resource 541)

Identifier: 3.12.6
Parent bin: Carbohydrate metabolism > plastidial glycolysis

Genes assigned to this bin (2):
- LOC4330747 (2,3-bisphosphoglycerate-dependent phosphoglycerate mutase 1)
- LOC_Os06g11960
